Mycobactin biosynthesis in Streptomyces triticagri

Class: Siderophore biosynthesis. Proteins placed by automatic annotation (unreviewed entries).

Other members. Genes: DY218_22660 (A0A372M0M9)
